Amino sugar and nucleotide sugar metabolism - Nymphalis io (European peacock)
KEGG pathway niq00520
Organism: Nymphalis io (European peacock) (Eukaryotes > Animals > Insects > Lepidoptera)
Projected from a reference pathway through KEGG orthologs, so not all of it need apply to this organism.
Only part of this genome's gene assignments is listed here.
Class: Metabolism > Glycan biosynthesis and metabolism

UDP-GlcNAc biosynthesis, eukaryotes, Fru-6P => UDP-GlcNAc (module M00892, complete in this genome):
1) D-Fructose 6-phosphate => D-Glucosamine 6-phosphate. L-Glutamine + D-Fructose 6-phosphate <=> L-Glutamate + D-Glucosamine 6-phosphate (R00768, EC 2.6.1.16). Catalysed by glutamine---fructose-6-phosphate transaminase (isomerizing): 126773137.
2) D-Glucosamine 6-phosphate => N-Acetyl-D-glucosamine 6-phosphate. Acetyl-CoA + D-Glucosamine 6-phosphate <=> CoA + N-Acetyl-D-glucosamine 6-phosphate (R02058, EC 2.3.1.4). Catalysed by glucosamine-phosphate N-acetyltransferase: Gnpnat (126776026).
3) N-Acetyl-D-glucosamine 6-phosphate <=> N-Acetyl-alpha-D-glucosamine 1-phosphate (R08193, EC 5.4.2.3). Catalysed by phosphoacetylglucosamine mutase: nst (126778145).
4) N-Acetyl-alpha-D-glucosamine 1-phosphate => UDP-N-acetyl-alpha-D-glucosamine. UTP + N-Acetyl-alpha-D-glucosamine 1-phosphate <=> Diphosphate + UDP-N-acetyl-alpha-D-glucosamine (R00416, EC 2.7.7.23). Catalysed by UDP-N-acetylglucosamine/UDP-N-acetylgalactosamine diphosphorylase: mmy (126779978).

UDP-Glc biosynthesis, Glc => UDP-Glc (module M00549, complete in this genome):
1) alpha-D-Glucose => alpha-D-Glucose 6-phosphate. ATP + alpha-D-Glucose <=> ADP + alpha-D-Glucose 6-phosphate (R01786, EC 2.7.1.1). Catalysed by hexokinase: Hex-A (126772132).
2) alpha-D-Glucose 6-phosphate <=> D-Glucose 1-phosphate. D-Glucose 1-phosphate <=> alpha-D-Glucose 6-phosphate (R00959, EC 5.4.2.2). Catalysed by phosphoglucomutase: Pgm1 (126771603); phosphoglucomutase / phosphopentomutase: Pgm2a (126771456).
3) D-Glucose 1-phosphate <=> UDP-glucose. UTP + D-Glucose 1-phosphate <=> Diphosphate + UDP-glucose (R00289, EC 2.7.7.9). Catalysed by UTP--glucose-1-phosphate uridylyltransferase: UGP (126776271).

GDP-Man biosynthesis, Man => GDP-Man (module M01015, complete in this genome):
1) D-Mannose => D-Mannose 6-phosphate. ATP + D-Mannose <=> ADP + D-Mannose 6-phosphate (R01326, EC 2.7.1.1). Catalysed by hexokinase: Hex-A.
2) D-Mannose 6-phosphate <=> D-Mannose 1-phosphate (R01818, EC 5.4.2.8). Catalysed by phosphomannomutase: Pmm2 (126770469).
3) D-Mannose 1-phosphate <=> GDP-mannose. GTP + D-Mannose 1-phosphate <=> Diphosphate + GDP-mannose (R00885, EC 2.7.7.13). Catalysed by mannose-1-phosphate guanylyltransferase: Gmppb (126776583), Gmppa (126777224).

UDP-Gal biosynthesis, Gal => UDP-Gal (module M00554, complete in this genome):
1) alpha-D-Galactose => alpha-D-Galactose 1-phosphate. ATP + alpha-D-Galactose <=> ADP + alpha-D-Galactose 1-phosphate (R01092, EC 2.7.1.6). Catalysed by galactokinase: 126770952.
2) alpha-D-Galactose 1-phosphate <=> UDP-alpha-D-galactose. UDP-glucose + alpha-D-Galactose 1-phosphate <=> D-Glucose 1-phosphate + UDP-alpha-D-galactose (R00955, EC 2.7.7.12). Catalysed by UDPglucose--hexose-1-phosphate uridylyltransferase: Galt (126780049).

UDP-Xyl/L-Ara biosynthesis, UDP-Glc => UDP-Xyl => UDP-L-Ala (module M00997, partly present):
1) UDP-glucose => UDP-glucuronate. UDP-glucose + H2O + 2 NAD+ <=> UDP-glucuronate + 2 NADH + 2 H+ (R00286, EC 1.1.1.22). Catalysed by UDPglucose 6-dehydrogenase: sgl (126779532).
2) UDP-glucuronate => UDP-D-xylose. UDP-glucuronate <=> UDP-D-xylose + CO2 (R01384, EC 4.1.1.35). Catalysed by UDP-glucuronate decarboxylase: Uxs (126778730).
3) UDP-D-xylose <=> UDP-L-arabinose. Reaction R01473.

Further reactions:
- N-Acetyl-alpha-D-galactosamine 1-phosphate <=> UDP-N-acetyl-D-galactosamine. UTP + N-Acetyl-alpha-D-galactosamine 1-phosphate <=> Diphosphate + UDP-N-acetyl-D-galactosamine (R10183, EC 2.7.7.83). Catalysed by UDP-N-acetylglucosamine/UDP-N-acetylgalactosamine diphosphorylase: mmy.
- D-Fructose 6-phosphate <=> D-Mannose 6-phosphate. D-Mannose 6-phosphate <=> D-Fructose 6-phosphate (R00772, EC 5.3.1.8). Catalysed by mannose-6-phosphate isomerase: Mpi (126772698).
- UDP-glucose <=> UDP-alpha-D-galactose (R00291, EC 5.1.3.2). Catalysed by UDP-glucose 4-epimerase: 126774758, Gale (126777235).
- D-Glucosamine 6-phosphate => D-Fructose 6-phosphate. D-Glucosamine 6-phosphate + H2O <=> D-Fructose 6-phosphate + Ammonia (R00765, EC 3.5.99.6). Catalysed by glucosamine-6-phosphate deaminase: Oscillin (126776704).
- UDP-N-acetyl-alpha-D-glucosamine => Chitin. UDP-N-acetyl-alpha-D-glucosamine + Chitin <=> UDP + Chitin (R02335, EC 2.4.1.16). Catalysed by chitin synthase: kkv (126781425), 126781426.
- Chitin => N-Acetyl-D-glucosamine. Chitin + H2O <=> N-Acetyl-D-glucosamine + Chitin (R01206, EC 3.2.1.14). Catalysed by chitinase: Cht7 (126770929), Cht11 (126771307), Cht5 (126776247), 126777646, 126777654, Cht2 (126779085), 126779091.
- N-Acetyl-D-glucosamine 6-phosphate => D-Glucosamine 6-phosphate. N-Acetyl-D-glucosamine 6-phosphate + H2O <=> D-Glucosamine 6-phosphate + Acetate (R02059, EC 3.5.1.25). Catalysed by N-acetylglucosamine-6-phosphate deacetylase: 126768262.
- D-Glucosamine => D-Glucosamine 6-phosphate. ATP + D-Glucosamine <=> ADP + D-Glucosamine 6-phosphate (R01961, EC 2.7.1.1). Catalysed by hexokinase: Hex-A.
- Chitin => Chitobiose. Chitin + H2O <=> Chitobiose + Chitin (R02334, EC 3.2.1.14). Catalysed by chitinase: Cht7, Cht11, Cht5, 126777646, 126777654, Cht2, 126779091.
- Chitobiose => N-Acetyl-D-glucosamine. Chitobiose + H2O <=> 2 N-Acetyl-D-glucosamine (R00022, EC 3.2.1.52). Catalysed by hexosaminidase: Hexo1 (126771268), Hexo2 (126774190), 126775166.
- alpha-D-Glucose 6-phosphate <=> beta-D-Fructose 6-phosphate (R02740, EC 5.3.1.9). Catalysed by glucose-6-phosphate isomerase: Pgi (126777052).
- alpha-D-Glucose 6-phosphate <=> D-Fructose 6-phosphate (R13199, EC 5.3.1.9). Catalysed by glucose-6-phosphate isomerase: Pgi.
- D-Fructose => D-Fructose 6-phosphate. ATP + D-Fructose <=> ADP + D-Fructose 6-phosphate (R00760, EC 2.7.1.1). Catalysed by hexokinase: Hex-A.
- N-Acetyl-D-galactosamine => N-Acetyl-alpha-D-galactosamine 1-phosphate. N-Acetyl-D-galactosamine + ATP <=> N-Acetyl-alpha-D-galactosamine 1-phosphate + ADP (R08967, EC 2.7.1.157). Catalysed by N-acetylgalactosamine kinase: Galk (126769111).

Modules complete in this genome:
- UDP-Glc biosynthesis, Glc => UDP-Glc (M00549)
- UDP-Gal biosynthesis, Gal => UDP-Gal (M00554)
- UDP-GlcNAc biosynthesis, eukaryotes, Fru-6P => UDP-GlcNAc (M00892)
- GDP-Man biosynthesis, Man => GDP-Man (M01015)
- GDP-Man biosynthesis, Fru-6P => GDP-Man (M01000)
